# Zpz_sc00888.1.g00090.1.sm.mk targets (part 6 of 8)

Organism: Zoysia pacifica
Source: PlantRegMap
Method: promoter motif matches that lie in conserved elements or pass the FunTFBS conservation filter

Targets with a motif in a conserved element, continued:
Zpz_sc01211.1.g00130.1.sm.mk Zpz_sc00671.1.g00210.1.sm.mkhc Zpz_sc00091.1.g00110.1.sm.mkhc Zpz_sc00080.1.g00260.1.am.mk Zpz_sc01492.1.g00060.1.am.mk Zpz_sc01466.1.g00060.1.am.mk Zpz_sc02102.1.g00070.1.sm.mkhc Zpz_sc03511.1.g00050.1.sm.mk Zpz_sc00276.1.g00150.1.am.mkhc Zpz_sc02346.1.g00120.1.sm.mkhc Zpz_sc01808.1.g00040.1.es.mkhc Zpz_sc00140.1.g00140.1.sm.mkhc Zpz_sc02045.1.g00120.1.sm.mk Zpz_sc01417.1.g00030.1.sm.mk Zpz_sc02268.1.g00050.1.am.mk Zpz_sc01318.1.g00090.1.sm.mk Zpz_sc00381.1.g00180.1.sm.mkhc Zpz_sc01636.1.g00090.1.am.mkhc Zpz_sc01230.1.g00220.1.am.mkhc Zpz_sc00091.1.g00660.1.sm.mk Zpz_sc00068.1.g00510.1.am.mk Zpz_sc02091.1.g00010.1.sm.mkhc Zpz_sc00253.1.g00300.1.am.mk Zpz_sc00411.1.g00230.1.sm.mkhc Zpz_sc00007.1.g00920.1.am.mkhc
Zpz_sc00120.1.g00370.1.am.mk Zpz_sc01217.1.g00080.1.sm.mkhc Zpz_sc00195.1.g00110.1.am.mk Zpz_sc00268.1.g00200.1.sm.mk Zpz_sc01420.1.g00090.1.sm.mkhc Zpz_sc05294.1.g00010.1.am.mkhc Zpz_sc00957.1.g00240.1.sm.mkhc Zpz_sc04158.1.g00030.1.am.mk Zpz_sc02010.1.g00080.1.am.mk Zpz_sc02679.1.g00060.1.am.mk Zpz_sc01159.1.g00070.1.sm.mkhc Zpz_sc00410.1.g00100.1.sm.mk Zpz_sc03750.1.g00010.1.es.mkhc Zpz_sc01978.1.g00120.1.sm.mkhc Zpz_sc00032.1.g00540.1.sm.mk Zpz_sc00155.1.g00350.1.am.mk Zpz_sc03564.1.g00020.1.am.mk Zpz_sc00150.1.g00460.1.am.mk Zpz_sc03048.1.g00030.1.am.mk Zpz_sc01410.1.g00020.1.am.mk Zpz_sc00020.1.g00140.1.sm.mkhc Zpz_sc00798.1.g00210.1.am.mk Zpz_sc00146.1.g00140.1.sm.mkhc Zpz_sc01226.1.g00080.1.sm.mk Zpz_sc00002.1.g01590.1.sm.mkhc
Zpz_sc00381.1.g00080.1.sm.mkhc Zpz_sc00234.1.g00150.1.sm.mkhc Zpz_sc00158.1.g00220.1.sm.mkhc Zpz_sc00052.1.g00210.1.sm.mkhc Zpz_sc02020.1.g00080.1.es.mkhc Zpz_sc01345.1.g00080.1.sm.mkhc Zpz_sc01248.1.g00110.1.am.mk Zpz_sc00047.1.g00140.1.am.mkhc Zpz_sc00264.1.g00410.1.am.mk Zpz_sc00476.1.g00130.1.sm.mk Zpz_sc00244.1.g00250.1.sm.mk Zpz_sc00348.1.g00040.1.am.mk Zpz_sc00992.1.g00140.1.am.mk Zpz_sc00104.1.g00510.1.sm.mk Zpz_sc00340.1.g00010.1.sm.mkhc Zpz_sc00887.1.g00080.1.sm.mkhc Zpz_sc01315.1.g00110.1.sm.mkhc Zpz_sc02036.1.g00050.1.es.mkhc Zpz_sc02359.1.g00020.1.sm.mkhc Zpz_sc00346.1.g00340.1.sm.mk Zpz_sc00196.1.g00130.1.sm.mk Zpz_sc00717.1.g00060.1.sm.mkhc Zpz_sc02816.1.g00060.1.am.mk Zpz_sc01129.1.g00160.1.am.mk Zpz_sc00385.1.g00400.1.am.mkhc
Zpz_sc00113.1.g00330.1.am.mk Zpz_sc00744.1.g00140.1.sm.mk Zpz_sc02361.1.g00060.1.am.mkhc Zpz_sc03692.1.g00020.1.sm.mkhc Zpz_sc00896.1.g00130.1.sm.mk Zpz_sc02138.1.g00050.1.am.mk Zpz_sc00562.1.g00060.1.sm.mkhc Zpz_sc00505.1.g00070.1.am.mk Zpz_sc00237.1.g00650.1.sm.mkhc Zpz_sc00060.1.g00860.1.am.mkhc Zpz_sc01579.1.g00170.1.sm.mk Zpz_sc00527.1.g00400.1.sm.mk Zpz_sc00243.1.g00170.1.am.mkhc Zpz_sc00635.1.g00280.1.sm.mk Zpz_sc01431.1.g00180.1.am.mk Zpz_sc00565.1.g00360.1.sm.mk Zpz_sc01871.1.g00120.1.sm.mkhc Zpz_sc00588.1.g00070.1.am.mkhc Zpz_sc00245.1.g00190.1.sm.mkhc Zpz_sc00121.1.g00120.1.sm.mk Zpz_sc03307.1.g00050.1.am.mk Zpz_sc00650.1.g00100.1.sm.mk Zpz_sc00470.1.g00260.1.am.mkhc Zpz_sc02329.1.g00030.1.am.mk Zpz_sc02235.1.g00120.1.sm.mkhc
Zpz_sc00868.1.g00250.1.sm.mkhc Zpz_sc02363.1.g00090.1.am.mk Zpz_sc03217.1.g00040.1.am.mk Zpz_sc01414.1.g00050.1.sm.mkhc Zpz_sc00529.1.g00300.1.sm.mk Zpz_sc01045.1.g00310.1.sm.mkhc Zpz_sc00721.1.g00300.1.sm.mk Zpz_sc03236.1.g00080.1.sm.mk Zpz_sc01251.1.g00110.1.sm.mkhc Zpz_sc00814.1.g00030.1.am.mk Zpz_sc00804.1.g00180.1.sm.mkhc Zpz_sc00115.1.g00410.1.sm.mk Zpz_sc01696.1.g00210.1.sm.mkhc Zpz_sc00003.1.g00410.1.am.mk Zpz_sc01122.1.g00010.1.sm.mkhc Zpz_sc00079.1.g00450.1.sm.mk Zpz_sc02657.1.g00050.1.sm.mkhc Zpz_sc00452.1.g00180.1.sm.mkhc Zpz_sc01221.1.g00120.1.am.mk Zpz_sc01413.1.g00030.1.sm.mkhc Zpz_sc00565.1.g00380.1.am.mk Zpz_sc01894.1.g00020.1.sm.mk Zpz_sc04538.1.g00020.1.am.mk Zpz_sc00003.1.g00790.1.am.mk Zpz_sc00448.1.g00150.1.am.mk
Zpz_sc01464.1.g00060.1.sm.mkhc Zpz_sc00004.1.g01040.1.sm.mkhc Zpz_sc02577.1.g00050.1.am.mk Zpz_sc00926.1.g00230.1.sm.mkhc Zpz_sc00164.1.g00420.1.am.mkhc Zpz_sc02588.1.g00040.1.sm.mk Zpz_sc00060.1.g00760.1.am.mk Zpz_sc00007.1.g01800.1.sm.mkhc Zpz_sc04512.1.g00040.1.am.mk Zpz_sc02395.1.g00100.1.sm.mkhc Zpz_sc03887.1.g00040.1.sm.mkhc Zpz_sc00418.1.g00150.1.sm.mkhc Zpz_sc01229.1.g00030.1.sm.mkhc Zpz_sc00839.1.g00050.1.am.mkhc Zpz_sc01375.1.g00010.1.am.mk Zpz_sc00096.1.g00020.1.sm.mkhc Zpz_sc00360.1.g00100.1.sm.mkhc Zpz_sc01478.1.g00220.1.am.mk Zpz_sc00589.1.g00120.1.es.mkhc Zpz_sc00744.1.g00120.1.sm.mkhc Zpz_sc00145.1.g00560.1.sm.mkhc Zpz_sc00569.1.g00280.1.sm.mkhc Zpz_sc02493.1.g00070.1.am.mk Zpz_sc00161.1.g00030.1.sm.mkhc Zpz_sc00157.1.g00280.1.sm.mkhc
Zpz_sc00314.1.g00320.1.sm.mkhc Zpz_sc00403.1.g00030.1.sm.mk Zpz_sc01302.1.g00040.1.am.mkhc Zpz_sc00559.1.g00190.1.sm.mkhc Zpz_sc00074.1.g00460.1.sm.mkhc Zpz_sc03013.1.g00010.1.sm.mk Zpz_sc00452.1.g00300.1.sm.mkhc Zpz_sc01864.1.g00020.1.am.mk Zpz_sc00169.1.g00020.1.am.mkhc Zpz_sc02409.1.g00140.1.am.mk Zpz_sc00145.1.g00390.1.am.mk Zpz_sc01506.1.g00080.1.sm.mkhc Zpz_sc00580.1.g00280.1.sm.mk Zpz_sc01417.1.g00110.1.sm.mkhc Zpz_sc01871.1.g00070.1.sm.mkhc Zpz_sc00784.1.g00130.1.sm.mkhc Zpz_sc00004.1.g00910.1.sm.mk Zpz_sc01932.1.g00100.1.sm.mkhc Zpz_sc02978.1.g00080.1.am.mkhc Zpz_sc04319.1.g00020.1.sm.mkhc Zpz_sc04586.1.g00030.1.am.mkhc Zpz_sc01095.1.g00040.1.am.mk Zpz_sc00501.1.g00100.1.sm.mkhc Zpz_sc03472.1.g00040.1.sm.mkhc Zpz_sc04009.1.g00050.1.es.mkhc
Zpz_sc02866.1.g00050.1.sm.mkhc Zpz_sc01733.1.g00120.1.sm.mkhc Zpz_sc02627.1.g00070.1.sm.mkhc Zpz_sc01181.1.g00030.1.am.mk Zpz_sc00024.1.g00170.1.am.mk Zpz_sc01484.1.g00160.1.am.mk Zpz_sc01095.1.g00180.1.am.mk Zpz_sc00712.1.g00220.1.sm.mkhc Zpz_sc00003.1.g01900.1.am.mk Zpz_sc00095.1.g00610.1.sm.mk Zpz_sc02333.1.g00030.1.sm.mk Zpz_sc00506.1.g00080.1.am.mkhc Zpz_sc00165.1.g00380.1.sm.mkhc Zpz_sc00028.1.g00340.1.sm.mk Zpz_sc02515.1.g00070.1.am.mkhc Zpz_sc03477.1.g00060.1.sm.mk Zpz_sc02491.1.g00030.1.sm.mk Zpz_sc00234.1.g00470.1.sm.mkhc Zpz_sc00671.1.g00260.1.sm.mk Zpz_sc01714.1.g00030.1.sm.mk Zpz_sc02482.1.g00040.1.am.mk Zpz_sc01491.1.g00090.1.am.mkhc Zpz_sc00964.1.g00130.1.am.mk Zpz_sc00069.1.g00100.1.sm.mkhc Zpz_sc04772.1.g00030.1.am.mk
Zpz_sc02307.1.g00120.1.am.mkhc Zpz_sc00001.1.g01380.1.sm.mk Zpz_sc01147.1.g00030.1.sm.mkhc Zpz_sc03196.1.g00050.1.sm.mkhc Zpz_sc02421.1.g00100.1.am.mk Zpz_sc00418.1.g00190.1.sm.mkhc Zpz_sc00024.1.g00430.1.sm.mk Zpz_sc00350.1.g00100.1.sm.mk Zpz_sc01220.1.g00150.1.am.mk Zpz_sc00660.1.g00080.1.am.mk Zpz_sc00092.1.g00210.1.sm.mkhc Zpz_sc00064.1.g00060.1.sm.mkhc Zpz_sc01221.1.g00180.1.sm.mkhc Zpz_sc02508.1.g00080.1.sm.mk Zpz_sc00291.1.g00290.1.sm.mkhc Zpz_sc02416.1.g00070.1.am.mkhc Zpz_sc03920.1.g00060.1.am.mk Zpz_sc00966.1.g00150.1.sm.mkhc Zpz_sc00899.1.g00200.1.sm.mkhc Zpz_sc01710.1.g00100.1.am.mk Zpz_sc00297.1.g00190.1.sm.mk Zpz_sc00239.1.g00420.1.am.mk Zpz_sc02210.1.g00030.1.sm.mkhc Zpz_sc03786.1.g00020.1.am.mk Zpz_sc01194.1.g00110.1.am.mk
Zpz_sc01496.1.g00040.1.sm.mk Zpz_sc00501.1.g00260.1.am.mk Zpz_sc01921.1.g00080.1.sm.mkhc Zpz_sc00197.1.g00160.1.sm.mkhc Zpz_sc03885.1.g00040.1.sm.mkhc Zpz_sc01397.1.g00040.1.sm.mkhc Zpz_sc00900.1.g00200.1.am.mk Zpz_sc01203.1.g00100.1.sm.mkhc Zpz_sc01039.1.g00070.1.sm.mkhc Zpz_sc02770.1.g00030.1.am.mk Zpz_sc00084.1.g00110.1.sm.mk Zpz_sc02095.1.g00140.1.sm.mkhc Zpz_sc00857.1.g00170.1.am.mk Zpz_sc00298.1.g00300.1.sm.mkhc Zpz_sc01095.1.g00190.1.am.mk Zpz_sc02996.1.g00080.1.am.mk Zpz_sc00578.1.g00060.1.sm.mkhc Zpz_sc00907.1.g00300.1.sm.mkhc Zpz_sc04305.1.g00020.1.sm.mk Zpz_sc00665.1.g00190.1.sm.mk Zpz_sc03582.1.g00100.1.am.mk Zpz_sc00029.1.g00350.1.am.mk Zpz_sc00278.1.g00160.1.am.mk Zpz_sc00472.1.g00200.1.sm.mkhc Zpz_sc00048.1.g00720.1.am.mk
Zpz_sc00022.1.g00740.1.sm.mkhc Zpz_sc00529.1.g00160.1.am.mk Zpz_sc02254.1.g00150.1.am.mk Zpz_sc01183.1.g00090.1.sm.mk Zpz_sc04367.1.g00040.1.sm.mk Zpz_sc02013.1.g00070.1.am.mk Zpz_sc00561.1.g00020.1.am.mk Zpz_sc00058.1.g00300.1.sm.mk Zpz_sc01251.1.g00210.1.am.mkhc Zpz_sc04340.1.g00010.1.am.mk Zpz_sc01336.1.g00080.1.am.mkhc Zpz_sc02186.1.g00040.1.sm.mkhc Zpz_sc02307.1.g00180.1.sm.mk Zpz_sc01809.1.g00120.1.sm.mkhc Zpz_sc00371.1.g00330.1.am.mkhc Zpz_sc03783.1.g00010.1.sm.mk Zpz_sc01185.1.g00080.1.am.mk Zpz_sc00020.1.g00300.1.sm.mkhc Zpz_sc01826.1.g00060.1.sm.mkhc Zpz_sc00227.1.g00420.1.sm.mk Zpz_sc01388.1.g00100.1.am.mk Zpz_sc01239.1.g00080.1.sm.mkhc Zpz_sc00134.1.g00650.1.sm.mkhc Zpz_sc01418.1.g00110.1.sm.mkhc Zpz_sc04905.1.g00050.1.am.mk
Zpz_sc00143.1.g00470.1.am.mk Zpz_sc00294.1.g00160.1.sm.mk Zpz_sc03118.1.g00070.1.sm.mk Zpz_sc00452.1.g00160.1.sm.mk Zpz_sc01148.1.g00130.1.sm.mk Zpz_sc00109.1.g00410.1.am.mk Zpz_sc02465.1.g00120.1.sm.mkhc Zpz_sc00022.1.g00830.1.am.mk Zpz_sc00800.1.g00080.1.am.mk Zpz_sc00172.1.g00320.1.sm.mkhc Zpz_sc00108.1.g00620.1.am.mk Zpz_sc00975.1.g00080.1.sm.mk Zpz_sc03191.1.g00050.1.sm.mkhc Zpz_sc02913.1.g00060.1.am.mk Zpz_sc01818.1.g00010.1.am.mk Zpz_sc00375.1.g00330.1.sm.mkhc Zpz_sc03187.1.g00020.1.sm.mkhc Zpz_sc00035.1.g00450.1.sm.mk Zpz_sc00462.1.g00140.1.sm.mk Zpz_sc04849.1.g00010.1.sm.mkhc Zpz_sc01496.1.g00080.1.sm.mkhc Zpz_sc00411.1.g00020.1.sm.mkhc Zpz_sc01138.1.g00010.1.sm.mkhc Zpz_sc02812.1.g00010.1.sm.mkhc Zpz_sc00764.1.g00110.1.sm.mk
Zpz_sc00606.1.g00020.1.sm.mkhc Zpz_sc01871.1.g00060.1.am.mk Zpz_sc00143.1.g00570.1.sm.mkhc Zpz_sc00530.1.g00230.1.sm.mkhc Zpz_sc00622.1.g00150.1.sm.mkhc Zpz_sc00117.1.g00140.1.am.mk Zpz_sc04447.1.g00010.1.sm.mk Zpz_sc02466.1.g00050.1.sm.mkhc Zpz_sc00580.1.g00260.1.sm.mkhc Zpz_sc01032.1.g00090.1.sm.mkhc Zpz_sc00377.1.g00050.1.sm.mkhc Zpz_sc02159.1.g00010.1.am.mk Zpz_sc05026.1.g00010.1.am.mk Zpz_sc01011.1.g00150.1.sm.mkhc Zpz_sc02361.1.g00030.1.sm.mk Zpz_sc00880.1.g00050.1.sm.mkhc Zpz_sc00374.1.g00240.1.sm.mkhc Zpz_sc01733.1.g00190.1.sm.mkhc Zpz_sc02592.1.g00020.1.am.mkhc Zpz_sc03448.1.g00020.1.sm.mkhc Zpz_sc00121.1.g00340.1.sm.mk Zpz_sc02073.1.g00080.1.sm.mkhc Zpz_sc00645.1.g00290.1.sm.mk Zpz_sc00697.1.g00160.1.sm.mk Zpz_sc02786.1.g00040.1.sm.mk
Zpz_sc00497.1.g00110.1.am.mk Zpz_sc01350.1.g00060.1.sm.mkhc Zpz_sc00246.1.g00290.1.am.mk Zpz_sc01165.1.g00030.1.sm.mk Zpz_sc03897.1.g00090.1.sm.mkhc Zpz_sc00092.1.g00250.1.sm.mk Zpz_sc00916.1.g00210.1.sm.mkhc Zpz_sc02779.1.g00060.1.sm.mkhc Zpz_sc01479.1.g00130.1.sm.mk Zpz_sc00252.1.g00080.1.sm.mkhc Zpz_sc00730.1.g00140.1.sm.mkhc Zpz_sc01152.1.g00010.1.sm.mkhc Zpz_sc00780.1.g00190.1.sm.mk Zpz_sc00002.1.g00730.1.am.mk Zpz_sc02863.1.g00020.1.sm.mkhc Zpz_sc02054.1.g00100.1.sm.mk Zpz_sc00483.1.g00410.1.sm.mkhc Zpz_sc00013.1.g00390.1.sm.mkhc Zpz_sc00181.1.g00260.1.sm.mk Zpz_sc00004.1.g00700.1.sm.mkhc Zpz_sc01710.1.g00040.1.sm.mk Zpz_sc01687.1.g00150.1.sm.mkhc Zpz_sc00676.1.g00030.1.sm.mk Zpz_sc03887.1.g00010.1.am.mk Zpz_sc01588.1.g00070.1.am.mk
Zpz_sc02613.1.g00090.1.am.mk Zpz_sc04304.1.g00050.1.sm.mk Zpz_sc02361.1.g00050.1.sm.mk Zpz_sc00181.1.g00150.1.sm.mkhc Zpz_sc00986.1.g00130.1.sm.mkhc Zpz_sc02060.1.g00030.1.sm.mk Zpz_sc01162.1.g00170.1.am.mk Zpz_sc00188.1.g00580.1.sm.mkhc Zpz_sc00297.1.g00160.1.sm.mk Zpz_sc00194.1.g00130.1.sm.mkhc Zpz_sc00740.1.g00230.1.am.mk Zpz_sc00780.1.g00250.1.sm.mk Zpz_sc03408.1.g00050.1.am.mk Zpz_sc00616.1.g00070.1.sm.mk Zpz_sc01103.1.g00090.1.am.mkhc Zpz_sc00609.1.g00270.1.sm.mk Zpz_sc01792.1.g00030.1.sm.mkhc Zpz_sc00110.1.g00390.1.am.mk Zpz_sc02153.1.g00150.1.am.mk Zpz_sc05021.1.g00010.1.sm.mk Zpz_sc00372.1.g00190.1.sm.mkhc Zpz_sc02057.1.g00040.1.sm.mk Zpz_sc00527.1.g00340.1.sm.mk Zpz_sc02182.1.g00010.1.sm.mkhc Zpz_sc00598.1.g00260.1.sm.mk
Zpz_sc02894.1.g00090.1.am.mk Zpz_sc00214.1.g00150.1.sm.mkhc Zpz_sc00121.1.g00680.1.sm.mkhc Zpz_sc01957.1.g00030.1.sm.mkhc Zpz_sc01105.1.g00100.1.sm.mk Zpz_sc00309.1.g00400.1.am.mk Zpz_sc00174.1.g00430.1.am.mk Zpz_sc00631.1.g00300.1.sm.mkhc Zpz_sc01729.1.g00040.1.sm.mkhc Zpz_sc02171.1.g00090.1.sm.mk Zpz_sc00937.1.g00180.1.sm.mkhc Zpz_sc01309.1.g00050.1.sm.mkhc Zpz_sc00235.1.g00070.1.sm.mk Zpz_sc02054.1.g00060.1.am.mk Zpz_sc00385.1.g00570.1.sm.mk Zpz_sc00155.1.g00360.1.am.mkhc Zpz_sc00880.1.g00100.1.sm.mkhc Zpz_sc00286.1.g00400.1.sm.mkhc Zpz_sc01843.1.g00110.1.am.mk Zpz_sc00809.1.g00150.1.sm.mkhc Zpz_sc01109.1.g00210.1.sm.mkhc Zpz_sc01309.1.g00040.1.sm.mk Zpz_sc00336.1.g00130.1.sm.mk Zpz_sc01257.1.g00170.1.sm.mkhc Zpz_sc02317.1.g00010.1.sm.mkhc
Zpz_sc01198.1.g00110.1.am.mk Zpz_sc00735.1.g00270.1.sm.mkhc Zpz_sc00274.1.g00120.1.sm.mkhc Zpz_sc00794.1.g00230.1.am.mk Zpz_sc01308.1.g00020.1.sm.mkhc Zpz_sc00150.1.g00240.1.sm.mk Zpz_sc01107.1.g00210.1.sm.mk Zpz_sc03825.1.g00020.1.am.mk Zpz_sc00328.1.g00150.1.am.mk Zpz_sc00778.1.g00210.1.am.mk Zpz_sc01463.1.g00060.1.sm.mk Zpz_sc01336.1.g00020.1.am.mk Zpz_sc00314.1.g00120.1.am.mk Zpz_sc04541.1.g00010.1.am.mk Zpz_sc02779.1.g00070.1.am.mk Zpz_sc03098.1.g00010.1.am.mk Zpz_sc00470.1.g00070.1.am.mk Zpz_sc00964.1.g00260.1.sm.mk Zpz_sc00435.1.g00260.1.sm.mkhc Zpz_sc01322.1.g00040.1.am.mk Zpz_sc01834.1.g00030.1.am.mkhc Zpz_sc02535.1.g00060.1.sm.mk Zpz_sc00856.1.g00130.1.sm.mkhc Zpz_sc04959.1.g00010.1.am.mk Zpz_sc02316.1.g00110.1.am.mk
Zpz_sc02446.1.g00090.1.am.mk Zpz_sc00699.1.g00140.1.am.mk Zpz_sc02584.1.g00070.1.sm.mkhc Zpz_sc02138.1.g00060.1.sm.mkhc Zpz_sc00556.1.g00190.1.sm.mkhc Zpz_sc00418.1.g00350.1.sm.mk Zpz_sc01708.1.g00070.1.sm.mkhc Zpz_sc01430.1.g00120.1.am.mk Zpz_sc01156.1.g00140.1.am.mkhc Zpz_sc03789.1.g00020.1.sm.mk Zpz_sc00488.1.g00050.1.sm.mk Zpz_sc02968.1.g00080.1.am.mk Zpz_sc00371.1.g00100.1.sm.mk Zpz_sc02734.1.g00080.1.am.mk Zpz_sc02118.1.g00020.1.am.mkhc Zpz_sc00003.1.g00250.1.sm.mk Zpz_sc00550.1.g00170.1.sm.mkhc Zpz_sc00022.1.g00180.1.es.mkhc Zpz_sc00018.1.g00200.1.sm.mk Zpz_sc03783.1.g00040.1.am.mkhc Zpz_sc00027.1.g00340.1.sm.mkhc Zpz_sc02207.1.g00070.1.am.mk Zpz_sc03605.1.g00050.1.am.mk Zpz_sc01602.1.g00010.1.sm.mk Zpz_sc04293.1.g00010.1.am.mk
Zpz_sc00604.1.g00040.1.sm.mk Zpz_sc00031.1.g00260.1.am.mk Zpz_sc04738.1.g00030.1.am.mkhc Zpz_sc02098.1.g00020.1.sm.mkhc Zpz_sc01944.1.g00030.1.sm.mkhc Zpz_sc02768.1.g00010.1.sm.mkhc Zpz_sc00243.1.g00390.1.sm.mkhc Zpz_sc04550.1.g00010.1.sm.mkhc Zpz_sc00475.1.g00150.1.sm.mkhc Zpz_sc00259.1.g00240.1.sm.mk Zpz_sc00090.1.g00580.1.am.mk Zpz_sc00315.1.g00390.1.sm.mkhc Zpz_sc03399.1.g00030.1.sm.mk Zpz_sc00207.1.g00050.1.sm.mkhc Zpz_sc00838.1.g00020.1.sm.mkhc Zpz_sc00096.1.g00240.1.sm.mk Zpz_sc04388.1.g00030.1.sm.mk Zpz_sc00954.1.g00130.1.sm.mkhc Zpz_sc03914.1.g00030.1.am.mkhc Zpz_sc00227.1.g00150.1.sm.mkhc Zpz_sc02088.1.g00100.1.sm.mkhc Zpz_sc01922.1.g00020.1.sm.mk Zpz_sc00007.1.g00630.1.sm.mkhc Zpz_sc00241.1.g00190.1.am.mk Zpz_sc01988.1.g00140.1.am.mk
Zpz_sc00146.1.g00280.1.am.mk Zpz_sc00015.1.g00280.1.am.mkhc Zpz_sc00321.1.g00130.1.am.mk Zpz_sc03281.1.g00070.1.am.mk Zpz_sc00554.1.g00280.1.am.mk Zpz_sc00115.1.g00620.1.sm.mkhc Zpz_sc00001.1.g00240.1.am.mkhc Zpz_sc01970.1.g00030.1.am.mkhc Zpz_sc00700.1.g00300.1.sm.mk Zpz_sc00149.1.g00420.1.sm.mk Zpz_sc00596.1.g00120.1.sm.mk Zpz_sc02126.1.g00060.1.sm.mkhc Zpz_sc00559.1.g00180.1.sm.mkhc Zpz_sc00148.1.g00560.1.sm.mk Zpz_sc01248.1.g00180.1.sm.mkhc Zpz_sc01610.1.g00080.1.am.mk Zpz_sc01124.1.g00020.1.sm.mkhc Zpz_sc00055.1.g00260.1.sm.mkhc Zpz_sc02528.1.g00100.1.sm.mkhc Zpz_sc03601.1.g00060.1.sm.mk Zpz_sc01056.1.g00050.1.sm.mkhc Zpz_sc03062.1.g00040.1.sm.mkhc Zpz_sc03437.1.g00010.1.sm.mkhc Zpz_sc00058.1.g00520.1.am.mk Zpz_sc00533.1.g00120.1.am.mk
Zpz_sc01296.1.g00240.1.es.mkhc Zpz_sc03306.1.g00060.1.sm.mkhc Zpz_sc04651.1.g00040.1.es.mkhc Zpz_sc01762.1.g00010.1.am.mk Zpz_sc01346.1.g00130.1.sm.mk Zpz_sc00850.1.g00200.1.am.mk Zpz_sc01282.1.g00020.1.am.mk Zpz_sc00466.1.g00130.1.sm.mk Zpz_sc00013.1.g00520.1.am.mk Zpz_sc01793.1.g00180.1.am.mk Zpz_sc01403.1.g00020.1.sm.mkhc Zpz_sc00007.1.g00370.1.am.mk Zpz_sc00046.1.g00610.1.sm.mkhc Zpz_sc00452.1.g00320.1.am.mk Zpz_sc00686.1.g00190.1.am.mk Zpz_sc02693.1.g00110.1.sm.mk Zpz_sc00615.1.g00130.1.am.mk Zpz_sc01742.1.g00050.1.sm.mk Zpz_sc00514.1.g00110.1.sm.mk Zpz_sc00344.1.g00360.1.am.mk Zpz_sc01648.1.g00070.1.sm.mk Zpz_sc01405.1.g00070.1.sm.mkhc Zpz_sc00053.1.g00620.1.am.mk Zpz_sc00097.1.g00370.1.sm.mk Zpz_sc01902.1.g00010.1.am.mk
Zpz_sc00666.1.g00010.1.sm.mkhc Zpz_sc00034.1.g00130.1.sm.mk Zpz_sc00583.1.g00030.1.sm.mk Zpz_sc00012.1.g00760.1.am.mk Zpz_sc00433.1.g00320.1.am.mk Zpz_sc00399.1.g00030.1.am.mk Zpz_sc03675.1.g00040.1.sm.mk Zpz_sc01696.1.g00150.1.sm.mk Zpz_sc00361.1.g00370.1.sm.mkhc Zpz_sc01584.1.g00110.1.sm.mkhc Zpz_sc02777.1.g00040.1.sm.mkhc Zpz_sc00134.1.g00660.1.am.mk Zpz_sc00002.1.g00420.1.am.mk Zpz_sc00174.1.g00540.1.sm.mkhc Zpz_sc01419.1.g00100.1.sm.mk Zpz_sc03512.1.g00020.1.sm.mk Zpz_sc00064.1.g00390.1.am.mkhc Zpz_sc00794.1.g00070.1.am.mkhc Zpz_sc00273.1.g00140.1.am.mk Zpz_sc02206.1.g00100.1.am.mkhc Zpz_sc02796.1.g00120.1.sm.mk Zpz_sc01466.1.g00090.1.am.mk Zpz_sc02122.1.g00020.1.am.mk Zpz_sc00738.1.g00100.1.sm.mkhc Zpz_sc00161.1.g00180.1.sm.mkhc
Zpz_sc00219.1.g00260.1.sm.mkhc Zpz_sc03203.1.g00030.1.sm.mk Zpz_sc01700.1.g00100.1.am.mk Zpz_sc00167.1.g00210.1.am.mk Zpz_sc01399.1.g00040.1.sm.mkhc Zpz_sc00097.1.g00380.1.sm.mkhc Zpz_sc03041.1.g00060.1.sm.mkhc Zpz_sc00998.1.g00220.1.sm.mk Zpz_sc00182.1.g00030.1.sm.mkhc Zpz_sc02275.1.g00120.1.sm.mk Zpz_sc02235.1.g00030.1.sm.mkhc Zpz_sc00033.1.g00050.1.sm.mk Zpz_sc01202.1.g00120.1.sm.mk Zpz_sc00262.1.g00040.1.sm.mk Zpz_sc04820.1.g00030.1.sm.mk Zpz_sc01154.1.g00190.1.am.mk Zpz_sc00276.1.g00280.1.am.mk Zpz_sc03796.1.g00010.1.sm.mkhc Zpz_sc00005.1.g00390.1.am.mkhc Zpz_sc00281.1.g00120.1.sm.mk Zpz_sc02676.1.g00070.1.sm.mk Zpz_sc03466.1.g00010.1.sm.mk Zpz_sc02116.1.g00080.1.sm.mkhc Zpz_sc00495.1.g00220.1.sm.mkhc Zpz_sc00962.1.g00040.1.am.mk
Zpz_sc00232.1.g00100.1.am.mk Zpz_sc00289.1.g00080.1.sm.mkhc Zpz_sc01331.1.g00280.1.sm.mkhc Zpz_sc01521.1.g00060.1.sm.mkhc Zpz_sc01092.1.g00170.1.am.mk Zpz_sc00048.1.g00320.1.am.mkhc Zpz_sc02458.1.g00070.1.sm.mk Zpz_sc02920.1.g00060.1.sm.mkhc Zpz_sc00045.1.g00380.1.sm.mk Zpz_sc00258.1.g00500.1.sm.mkhc Zpz_sc01289.1.g00110.1.am.mk Zpz_sc04806.1.g00020.1.am.mkhc Zpz_sc00111.1.g00150.1.am.mk Zpz_sc01989.1.g00030.1.es.mkhc Zpz_sc00522.1.g00430.1.sm.mk Zpz_sc00245.1.g00150.1.am.mk Zpz_sc00283.1.g00020.1.sm.mkhc Zpz_sc01241.1.g00160.1.am.mk Zpz_sc02084.1.g00050.1.am.mk Zpz_sc02518.1.g00060.1.sm.mk Zpz_sc00951.1.g00040.1.sm.mk Zpz_sc00817.1.g00250.1.sm.mkhc Zpz_sc00032.1.g00790.1.am.mkhc Zpz_sc01525.1.g00100.1.sm.mkhc Zpz_sc01156.1.g00080.1.sm.mkhc
Zpz_sc01454.1.g00010.1.sm.mkhc Zpz_sc02693.1.g00100.1.sm.mk Zpz_sc01799.1.g00070.1.sm.mk Zpz_sc02012.1.g00150.1.sm.mk Zpz_sc01140.1.g00020.1.sm.mk Zpz_sc01192.1.g00240.1.sm.mk Zpz_sc00533.1.g00290.1.am.mk Zpz_sc01379.1.g00080.1.sm.mkhc Zpz_sc02091.1.g00020.1.am.mk Zpz_sc00358.1.g00100.1.sm.mkhc Zpz_sc00065.1.g00360.1.sm.mk Zpz_sc00237.1.g00560.1.am.mk Zpz_sc00148.1.g00600.1.am.mk Zpz_sc01222.1.g00010.1.sm.mkhc Zpz_sc00315.1.g00200.1.am.mkhc Zpz_sc00169.1.g00140.1.am.mk Zpz_sc01403.1.g00130.1.sm.mkhc Zpz_sc00918.1.g00250.1.sm.mk Zpz_sc00438.1.g00270.1.am.mkhc Zpz_sc02083.1.g00040.1.sm.mk Zpz_sc00719.1.g00250.1.am.mk Zpz_sc02372.1.g00080.1.sm.mk Zpz_sc00161.1.g00140.1.am.mkhc Zpz_sc03946.1.g00060.1.sm.mkhc Zpz_sc00197.1.g00200.1.sm.mk
Zpz_sc02964.1.g00090.1.am.mk Zpz_sc04086.1.g00010.1.am.mk Zpz_sc00448.1.g00070.1.am.mk Zpz_sc01525.1.g00160.1.sm.mk Zpz_sc01322.1.g00220.1.es.mkhc Zpz_sc01957.1.g00090.1.am.mk Zpz_sc00428.1.g00050.1.sm.mkhc Zpz_sc00002.1.g00830.1.sm.mkhc Zpz_sc00526.1.g00250.1.am.mk Zpz_sc01384.1.g00080.1.sm.mkhc Zpz_sc00017.1.g00450.1.sm.mk Zpz_sc00294.1.g00070.1.am.mk Zpz_sc01202.1.g00020.1.sm.mkhc Zpz_sc00103.1.g00620.1.sm.mkhc Zpz_sc01920.1.g00010.1.am.mk Zpz_sc01843.1.g00090.1.am.mk Zpz_sc00055.1.g00240.1.am.mkhc Zpz_sc00091.1.g00250.1.sm.mkhc Zpz_sc02442.1.g00150.1.am.mk Zpz_sc01591.1.g00150.1.sm.mkhc Zpz_sc00029.1.g00930.1.am.mk Zpz_sc00588.1.g00360.1.am.mk Zpz_sc00861.1.g00210.1.sm.mkhc Zpz_sc01503.1.g00060.1.am.mk Zpz_sc02932.1.g00120.1.sm.mkhc
Zpz_sc01382.1.g00010.1.am.mk Zpz_sc01412.1.g00060.1.sm.mkhc Zpz_sc01084.1.g00100.1.sm.mkhc Zpz_sc01796.1.g00020.1.sm.mkhc Zpz_sc01422.1.g00180.1.sm.mk Zpz_sc00782.1.g00190.1.am.mk Zpz_sc00529.1.g00260.1.am.mk Zpz_sc01067.1.g00090.1.es.mkhc Zpz_sc00045.1.g00210.1.sm.mk Zpz_sc00547.1.g00070.1.sm.mkhc Zpz_sc03525.1.g00020.1.am.mk Zpz_sc00534.1.g00210.1.sm.mk Zpz_sc02765.1.g00030.1.sm.mkhc Zpz_sc05170.1.g00020.1.am.mk Zpz_sc01129.1.g00150.1.am.mk Zpz_sc03256.1.g00030.1.am.mk Zpz_sc02581.1.g00090.1.am.mk Zpz_sc01280.1.g00050.1.am.mkhc Zpz_sc00791.1.g00080.1.sm.mkhc Zpz_sc01559.1.g00160.1.sm.mk Zpz_sc02842.1.g00120.1.sm.mk Zpz_sc02071.1.g00040.1.am.mk Zpz_sc00780.1.g00210.1.am.mk Zpz_sc02704.1.g00020.1.am.mkhc Zpz_sc00241.1.g00080.1.am.mk
Zpz_sc01084.1.g00120.1.sm.mkhc Zpz_sc00506.1.g00180.1.sm.mk Zpz_sc01083.1.g00110.1.sm.mk Zpz_sc04008.1.g00060.1.sm.mkhc Zpz_sc02695.1.g00040.1.am.mk Zpz_sc02171.1.g00080.1.sm.mk Zpz_sc01121.1.g00130.1.am.mk Zpz_sc01284.1.g00030.1.am.mkhc Zpz_sc00438.1.g00330.1.sm.mk Zpz_sc00660.1.g00040.1.am.mk Zpz_sc00309.1.g00350.1.sm.mkhc Zpz_sc00353.1.g00040.1.am.mk Zpz_sc02495.1.g00070.1.sm.mk Zpz_sc00876.1.g00150.1.am.mkhc Zpz_sc02009.1.g00140.1.sm.mk Zpz_sc01305.1.g00050.1.sm.mkhc Zpz_sc00923.1.g00260.1.sm.mk Zpz_sc01256.1.g00170.1.sm.mk Zpz_sc00692.1.g00030.1.am.mkhc Zpz_sc00399.1.g00090.1.am.mkhc Zpz_sc01140.1.g00110.1.sm.mkhc Zpz_sc01713.1.g00020.1.am.mkhc Zpz_sc00996.1.g00130.1.sm.mk Zpz_sc00298.1.g00450.1.sm.mk Zpz_sc00004.1.g00360.1.sm.mkhc
Zpz_sc00050.1.g00660.1.sm.mk Zpz_sc00703.1.g00100.1.am.mk Zpz_sc01862.1.g00030.1.sm.mk Zpz_sc00058.1.g00080.1.sm.mkhc Zpz_sc01694.1.g00060.1.sm.mkhc Zpz_sc00294.1.g00210.1.am.mkhc Zpz_sc00889.1.g00370.1.sm.mk Zpz_sc00070.1.g00240.1.sm.mk Zpz_sc03028.1.g00020.1.sm.mkhc Zpz_sc03849.1.g00010.1.sm.mkhc Zpz_sc01707.1.g00130.1.am.mk Zpz_sc01281.1.g00140.1.am.mk Zpz_sc00844.1.g00170.1.sm.mkhc Zpz_sc01210.1.g00030.1.am.mkhc Zpz_sc00459.1.g00350.1.am.mk Zpz_sc05096.1.g00030.1.sm.mk Zpz_sc00350.1.g00140.1.sm.mkhc Zpz_sc01224.1.g00160.1.am.mk Zpz_sc01742.1.g00170.1.sm.mk Zpz_sc00812.1.g00220.1.sm.mk Zpz_sc00425.1.g00250.1.sm.mk Zpz_sc01253.1.g00220.1.sm.mk Zpz_sc00373.1.g00080.1.sm.mkhc Zpz_sc00449.1.g00010.1.am.mk Zpz_sc00366.1.g00410.1.am.mk
Zpz_sc00797.1.g00180.1.am.mk Zpz_sc02458.1.g00090.1.am.mkhc Zpz_sc03119.1.g00040.1.sm.mk Zpz_sc03621.1.g00050.1.sm.mk Zpz_sc01551.1.g00100.1.am.mk Zpz_sc01710.1.g00090.1.sm.mk Zpz_sc00089.1.g00080.1.sm.mkhc Zpz_sc01218.1.g00130.1.am.mk Zpz_sc00096.1.g00200.1.sm.mkhc Zpz_sc00214.1.g00060.1.sm.mkhc Zpz_sc00286.1.g00370.1.am.mkhc Zpz_sc04528.1.g00030.1.sm.mk Zpz_sc01236.1.g00080.1.am.mk Zpz_sc00036.1.g01110.1.sm.mk Zpz_sc00805.1.g00060.1.sm.mkhc Zpz_sc01230.1.g00040.1.am.mk Zpz_sc03694.1.g00020.1.am.mk Zpz_sc00036.1.g00110.1.am.mk Zpz_sc01198.1.g00180.1.sm.mk Zpz_sc00003.1.g01510.1.sm.mkhc Zpz_sc00209.1.g00060.1.sm.mkhc Zpz_sc00120.1.g00060.1.am.mk Zpz_sc00854.1.g00220.1.am.mk Zpz_sc02758.1.g00040.1.sm.mkhc Zpz_sc00785.1.g00220.1.am.mk
Zpz_sc01039.1.g00210.1.sm.mk Zpz_sc00911.1.g00110.1.sm.mkhc Zpz_sc00857.1.g00340.1.sm.mk Zpz_sc00002.1.g01110.1.am.mk Zpz_sc00471.1.g00020.1.sm.mkhc Zpz_sc00143.1.g00250.1.sm.mkhc Zpz_sc00314.1.g00030.1.am.mk Zpz_sc00785.1.g00210.1.am.mk Zpz_sc02405.1.g00150.1.sm.mk Zpz_sc00097.1.g00440.1.sm.mkhc Zpz_sc01849.1.g00020.1.am.mk Zpz_sc00096.1.g00180.1.sm.mk Zpz_sc00251.1.g00110.1.am.mkhc Zpz_sc01182.1.g00080.1.am.mk Zpz_sc00196.1.g00500.1.sm.mkhc Zpz_sc01211.1.g00090.1.sm.mk Zpz_sc00697.1.g00420.1.sm.mkhc Zpz_sc00588.1.g00130.1.am.mk Zpz_sc00804.1.g00120.1.sm.mk Zpz_sc03740.1.g00080.1.am.mk Zpz_sc02770.1.g00100.1.am.mk Zpz_sc00361.1.g00050.1.am.mk Zpz_sc02155.1.g00080.1.sm.mkhc Zpz_sc00183.1.g00180.1.sm.mkhc Zpz_sc00013.1.g00510.1.sm.mk
Zpz_sc00553.1.g00130.1.am.mk Zpz_sc00999.1.g00110.1.sm.mkhc Zpz_sc02563.1.g00110.1.am.mk Zpz_sc01158.1.g00200.1.sm.mk Zpz_sc02032.1.g00170.1.sm.mk Zpz_sc05139.1.g00010.1.am.mk Zpz_sc01818.1.g00130.1.am.mk Zpz_sc00453.1.g00240.1.sm.mkhc Zpz_sc00866.1.g00140.1.sm.mkhc Zpz_sc02100.1.g00060.1.am.mk Zpz_sc00172.1.g00140.1.am.mk Zpz_sc00240.1.g00170.1.sm.mkhc Zpz_sc01072.1.g00120.1.sm.mkhc Zpz_sc00206.1.g00420.1.sm.mkhc Zpz_sc00595.1.g00330.1.sm.mk Zpz_sc02678.1.g00020.1.sm.mkhc Zpz_sc00356.1.g00450.1.sm.mkhc Zpz_sc00389.1.g00380.1.am.mkhc Zpz_sc05177.1.g00010.1.am.mk Zpz_sc00111.1.g00160.1.am.mkhc Zpz_sc00150.1.g00300.1.sm.mkhc Zpz_sc01455.1.g00090.1.am.mk Zpz_sc00365.1.g00320.1.am.mk Zpz_sc00378.1.g00140.1.am.mk Zpz_sc02790.1.g00040.1.sm.mk
Zpz_sc02905.1.g00050.1.sm.mk Zpz_sc03732.1.g00050.1.am.mk Zpz_sc00027.1.g00270.1.sm.mkhc Zpz_sc00228.1.g00170.1.am.mk Zpz_sc00785.1.g00140.1.am.mk Zpz_sc01148.1.g00110.1.am.mkhc Zpz_sc01945.1.g00040.1.sm.mkhc Zpz_sc04088.1.g00020.1.am.mk Zpz_sc02594.1.g00090.1.sm.mkhc Zpz_sc01674.1.g00010.1.am.mk Zpz_sc00209.1.g00310.1.sm.mkhc Zpz_sc04189.1.g00030.1.am.mkhc Zpz_sc01109.1.g00140.1.am.mkhc Zpz_sc00382.1.g00260.1.am.mk Zpz_sc00041.1.g00310.1.am.mk Zpz_sc01026.1.g00070.1.sm.mkhc Zpz_sc00382.1.g00380.1.sm.mkhc Zpz_sc00817.1.g00190.1.sm.mk Zpz_sc00410.1.g00160.1.sm.mk Zpz_sc04110.1.g00020.1.am.mk Zpz_sc02373.1.g00100.1.sm.mkhc Zpz_sc00232.1.g00540.1.sm.mkhc Zpz_sc02239.1.g00050.1.am.mk Zpz_sc02620.1.g00010.1.sm.mk Zpz_sc00336.1.g00030.1.sm.mk
Zpz_sc00318.1.g00210.1.sm.mkhc Zpz_sc00904.1.g00100.1.sm.mkhc Zpz_sc01269.1.g00140.1.sm.mkhc Zpz_sc00108.1.g00540.1.sm.mkhc Zpz_sc01045.1.g00090.1.sm.mkhc Zpz_sc01770.1.g00130.1.sm.mkhc Zpz_sc00165.1.g00040.1.sm.mkhc Zpz_sc00403.1.g00320.1.am.mkhc Zpz_sc04737.1.g00020.1.sm.mkhc Zpz_sc01235.1.g00150.1.sm.mk Zpz_sc00092.1.g00170.1.am.mk Zpz_sc00935.1.g00190.1.sm.mkhc Zpz_sc00122.1.g00200.1.sm.mkhc Zpz_sc01263.1.g00070.1.am.mk Zpz_sc00058.1.g00850.1.sm.mk Zpz_sc02236.1.g00010.1.am.mk Zpz_sc03202.1.g00050.1.sm.mk Zpz_sc01452.1.g00040.1.am.mk Zpz_sc00779.1.g00230.1.sm.mkhc Zpz_sc00579.1.g00280.1.am.mk Zpz_sc00115.1.g00580.1.am.mk Zpz_sc01417.1.g00070.1.sm.mkhc Zpz_sc00826.1.g00010.1.sm.mk Zpz_sc01218.1.g00120.1.am.mkhc Zpz_sc00603.1.g00060.1.sm.mk
Zpz_sc01064.1.g00050.1.sm.mkhc Zpz_sc00358.1.g00430.1.sm.mkhc Zpz_sc01556.1.g00130.1.sm.mkhc Zpz_sc00966.1.g00190.1.sm.mk Zpz_sc00629.1.g00130.1.sm.mkhc Zpz_sc00901.1.g00150.1.am.mk Zpz_sc02016.1.g00130.1.sm.mkhc Zpz_sc00327.1.g00040.1.sm.mk Zpz_sc01608.1.g00060.1.sm.mk Zpz_sc00017.1.g00340.1.am.mkhc Zpz_sc04346.1.g00020.1.am.mk Zpz_sc01310.1.g00030.1.sm.mkhc Zpz_sc00045.1.g00310.1.es.mkhc Zpz_sc01148.1.g00210.1.am.mk Zpz_sc00304.1.g00080.1.sm.mk Zpz_sc01175.1.g00120.1.sm.mk Zpz_sc02556.1.g00030.1.sm.mk Zpz_sc00007.1.g01640.1.sm.mkhc Zpz_sc03130.1.g00100.1.sm.mkhc Zpz_sc03118.1.g00050.1.sm.mk Zpz_sc01937.1.g00150.1.sm.mkhc Zpz_sc00187.1.g00470.1.am.mkhc Zpz_sc00935.1.g00010.1.am.mk Zpz_sc00159.1.g00070.1.am.mk Zpz_sc00144.1.g00160.1.sm.mkhc
Zpz_sc00499.1.g00260.1.am.mk Zpz_sc02165.1.g00070.1.am.mk Zpz_sc00007.1.g00240.1.sm.mkhc Zpz_sc00543.1.g00050.1.sm.mkhc Zpz_sc02025.1.g00030.1.am.mk Zpz_sc01294.1.g00030.1.am.mk Zpz_sc00586.1.g00130.1.am.mk Zpz_sc01014.1.g00050.1.sm.mkhc Zpz_sc03970.1.g00040.1.am.mk Zpz_sc00029.1.g01030.1.am.mk Zpz_sc04499.1.g00010.1.am.mk Zpz_sc00194.1.g00560.1.sm.mk Zpz_sc03231.1.g00030.1.sm.mk Zpz_sc00923.1.g00160.1.am.mk Zpz_sc00050.1.g00030.1.sm.mkhc Zpz_sc02201.1.g00050.1.sm.mk Zpz_sc01983.1.g00050.1.sm.mk Zpz_sc03448.1.g00090.1.sm.mk Zpz_sc00998.1.g00280.1.am.mk Zpz_sc00414.1.g00090.1.sm.mkhc Zpz_sc00050.1.g00610.1.am.mk Zpz_sc00004.1.g00680.1.sm.mkhc Zpz_sc01482.1.g00200.1.sm.mkhc Zpz_sc01801.1.g00090.1.am.mkhc Zpz_sc01795.1.g00050.1.am.mk
Zpz_sc00281.1.g00250.1.am.mk Zpz_sc00435.1.g00400.1.sm.mkhc Zpz_sc00699.1.g00390.1.am.mkhc Zpz_sc03004.1.g00090.1.am.mk Zpz_sc00010.1.g00020.1.am.mkhc Zpz_sc02447.1.g00100.1.sm.mk Zpz_sc02470.1.g00060.1.am.mkhc Zpz_sc01240.1.g00180.1.am.mkhc Zpz_sc00476.1.g00100.1.sm.mk Zpz_sc00115.1.g00230.1.am.mk Zpz_sc02009.1.g00040.1.am.mk Zpz_sc02317.1.g00070.1.sm.mkhc Zpz_sc01354.1.g00160.1.sm.mkhc Zpz_sc04651.1.g00020.1.sm.mkhc Zpz_sc00227.1.g00440.1.am.mk Zpz_sc00026.1.g01230.1.am.mk Zpz_sc00260.1.g00020.1.sm.mkhc Zpz_sc00157.1.g00510.1.am.mk Zpz_sc01369.1.g00050.1.sm.mkhc Zpz_sc02548.1.g00010.1.sm.mk Zpz_sc02021.1.g00110.1.am.mk Zpz_sc00919.1.g00180.1.sm.mk Zpz_sc00697.1.g00190.1.sm.mkhc Zpz_sc00416.1.g00210.1.sm.mk Zpz_sc04764.1.g00020.1.sm.mkhc
